Organism: Brachypodium stacei
Source: PlantRegMap
Method: promoter motif matches that lie in conserved elements or pass the FunTFBS conservation filter

Targets with a functional binding site (FunTFBS) (274):
Brast01G007900, Brast01G029600, Brast01G056000, Brast01G079400, Brast01G103600, Brast01G128600, Brast01G137200, Brast01G137300, Brast01G183500, Brast01G194000, Brast01G221900, Brast01G246200, Brast01G252400, Brast01G268900, Brast01G303400, Brast01G312700, Brast01G313100, Brast01G313200, Brast01G315900, Brast01G323500, Brast01G323600, Brast01G325400, Brast01G343800, Brast01G359400, Brast01G364800,
Brast01G373200, Brast01G376300, Brast01G386900, Brast01G395700, Brast01G397900, Brast01G401900, Brast01G411300, Brast02G015600, Brast02G022900, Brast02G041500, Brast02G048800, Brast02G064100, Brast02G067000, Brast02G082500, Brast02G169200, Brast02G171900, Brast02G173800, Brast02G183400, Brast02G189800, Brast02G227400, Brast02G229200, Brast02G231700, Brast02G248000, Brast02G255800, Brast02G256700,
Brast02G263000, Brast02G274300, Brast02G275300, Brast02G286400, Brast02G287900, Brast02G295700, Brast02G304300, Brast02G307300, Brast02G316000, Brast02G316100, Brast02G322600, Brast02G328000, Brast02G338200, Brast02G365900, Brast02G377200, Brast02G378200, Brast02G382200, Brast02G384300, Brast02G384400, Brast02G384700, Brast02G388200, Brast03G002800, Brast03G044100, Brast03G046200, Brast03G047800,
Brast03G051200, Brast03G061900, Brast03G062500, Brast03G067300, Brast03G067400, Brast03G103400, Brast03G133600, Brast03G138300, Brast03G139600, Brast03G153900, Brast03G187700, Brast03G187800, Brast03G188100, Brast03G192500, Brast03G195800, Brast03G209200, Brast03G211600, Brast03G244700, Brast03G254600, Brast03G288500, Brast03G291000, Brast03G297500, Brast04G002500, Brast04G002600, Brast04G010000,
Brast04G019100, Brast04G025500, Brast04G026400, Brast04G033300, Brast04G060500, Brast04G085700, Brast04G097600, Brast04G117500, Brast04G119100, Brast04G136300, Brast04G136400, Brast04G148200, Brast04G176900, Brast04G197800, Brast04G200000, Brast04G227800, Brast04G240500, Brast04G247500, Brast04G271200, Brast04G283900, Brast04G298600, Brast04G313400, Brast04G316600, Brast04G336100, Brast04G336300,
Brast04G341500, Brast05G001200, Brast05G006700, Brast05G030500, Brast05G032200, Brast05G049500, Brast05G060700, Brast05G061700, Brast05G063800, Brast05G063900, Brast05G066000, Brast05G081400, Brast05G087200, Brast05G095600, Brast05G100300, Brast05G108600, Brast05G145400, Brast05G147200, Brast05G154200, Brast05G166700, Brast05G169400, Brast05G181200, Brast05G204500, Brast05G210700, Brast05G210800,
Brast05G211400, Brast05G214300, Brast05G216300, Brast05G222700, Brast05G226800, Brast05G255400, Brast05G255600, Brast05G298900, Brast05G301700, Brast06G006500, Brast06G016700, Brast06G020100, Brast06G030900, Brast06G049700, Brast06G068000, Brast06G068200, Brast06G086300, Brast06G093500, Brast06G097000, Brast06G098600, Brast06G099100, Brast06G104900, Brast06G156300, Brast06G168300, Brast06G182000,
Brast06G187600, Brast06G194500, Brast06G196100, Brast06G197300, Brast06G206400, Brast06G208200, Brast06G212300, Brast06G212700, Brast06G216000, Brast06G234400, Brast06G237800, Brast06G240400, Brast06G246000, Brast07G014900, Brast07G026900, Brast07G027100, Brast07G027200, Brast07G037400, Brast07G041500, Brast07G041600, Brast07G057500, Brast07G098100, Brast07G116300, Brast07G121300, Brast07G146900,
Brast07G177300, Brast07G196700, Brast07G204000, Brast07G204700, Brast07G213800, Brast07G218100, Brast07G218900, Brast07G219000, Brast07G228700, Brast07G230300, Brast08G000500, Brast08G004700, Brast08G005100, Brast08G006000, Brast08G013000, Brast08G017500, Brast08G024200, Brast08G036200, Brast08G044400, Brast08G063200, Brast08G067100, Brast08G074000, Brast08G085300, Brast08G127400, Brast08G163000,
Brast08G184700, Brast08G223700, Brast08G246900, Brast09G020400, Brast09G045500, Brast09G048100, Brast09G069100, Brast09G081300, Brast09G098200, Brast09G098300, Brast09G119000, Brast09G119100, Brast09G123800, Brast09G132000, Brast09G139200, Brast09G192400, Brast09G206400, Brast09G206500, Brast09G212400, Brast09G217600, Brast09G223400, Brast09G243300, Brast09G245700, Brast09G260000, Brast09G268100,
Brast10G003900, Brast10G004500, Brast10G016400, Brast10G019200, Brast10G024300, Brast10G031200, Brast10G053200, Brast10G053600, Brast10G060200, Brast10G062900, Brast10G070100, Brast10G070200, Brast10G099400, Brast10G110300, Brast10G116100, Brast10G131100, Brast10G135800, Brast10G149100, Brast10G149900, Brast10G151800, Brast10G176300, Brast10G177700, Brast10G184100, Brast10G196300

Targets with a motif in a conserved element (1080):
Brast01G369000, Brast05G085600, Brast05G003400, Brast07G242500, Brast05G153600, Brast05G111600, Brast05G103200, Brast03G262500, Brast08G247600, Brast01G377700, Brast04G061300, Brast07G152400, Brast08G020600, Brast08G202500, Brast01G286000, Brast07G012100, Brast01G287200, Brast08G003800, Brast05G264900, Brast01G349600, Brast02G253900, Brast03G285100, Brast01G027300, Brast02G096100, Brast08G126200,
Brast02G249000, Brast05G256900, Brast01G034900, Brast08G223500, Brast02G082800, Brast03G073100, Brast04G295400, Brast01G203500, Brast09G114300, Brast06G078700, Brast03G087000, Brast05G225800, Brast01G158800, Brast04G341600, Brast05G113000, Brast06G228300, Brast08G245400, Brast03G050800, Brast01G371800, Brast02G179700, Brast10G194200, Brast07G230700, Brast02G366900, Brast02G096400, Brast02G388700,
Brast04G273100, Brast04G058800, Brast05G023400, Brast08G027200, Brast02G178100, Brast04G249100, Brast02G061400, Brast04G307000, Brast04G251900, Brast10G022900, Brast03G294200, Brast02G058300, Brast06G072000, Brast01G353100, Brast08G108200, Brast01G112100, Brast08G243600, Brast10G154800, Brast05G124000, Brast10G165400, Brast07G015500, Brast08G053500, Brast03G312400, Brast09G099600, Brast02G140200,
Brast01G366800, Brast07G143500, Brast02G246300, Brast01G156200, Brast03G057200, Brast01G005300, Brast01G099600, Brast01G239100, Brast01G393800, Brast02G393700, Brast02G053000, Brast07G113400, Brast02G252400, Brast05G257700, Brast08G118300, Brast04G070800, Brast06G086500, Brast08G013700, Brast08G042600, Brast07G200800, Brast03G225700, Brast10G050700, Brast04G083900, Brast04G339300, Brast02G123300,
Brast06G052600, Brast04G308600, Brast03G234000, Brast01G190300, Brast04G303600, Brast02G281900, Brast02G036700, Brast01G080200, Brast03G006200, Brast01G297200, Brast01G250800, Brast01G163700, Brast02G245100, Brast08G049100, Brast04G117700, Brast01G274900, Brast09G017100, Brast04G088400, Brast01G394200, Brast05G179200, Brast04G034400, Brast01G050100, Brast04G005700, Brast09G109500, Brast03G077700,
Brast07G092300, Brast08G079100, Brast01G364400, Brast02G228200, Brast02G009000, Brast08G243100, Brast05G065000, Brast10G187700, Brast02G327600, Brast01G110100, Brast03G279500, Brast01G209700, Brast06G151000, Brast02G363500, Brast04G206100, Brast01G317200, Brast07G022000, Brast01G180400, Brast10G187500, Brast09G143000, Brast04G317600, Brast09G163800, Brast02G101000, Brast09G176200, Brast01G157200,
Brast03G070000, Brast06G137800, Brast06G038800, Brast04G209100, Brast02G009400, Brast01G328600, Brast04G063100, Brast05G258500, Brast08G071000, Brast03G013700, Brast03G307100, Brast06G074500, Brast05G144400, Brast06G008500, Brast06G034500, Brast02G195900, Brast01G063000, Brast07G165800, Brast03G033500, Brast01G414700, Brast07G064500, Brast03G212100, Brast06G087900, Brast03G051600, Brast04G103200,
Brast03G240300, Brast05G301600, Brast07G237500, Brast03G134100, Brast05G116700, Brast08G017600, Brast02G105900, Brast04G004400, Brast06G178200, Brast06G247200, Brast01G081200, Brast06G015100, Brast02G316800, Brast08G126300, Brast04G134800, Brast09G213000, Brast03G145300, Brast09G172000, Brast03G169500, Brast08G063100, Brast01G018300, Brast01G014600, Brast04G154200, Brast07G030000, Brast09G016500,
Brast09G225500, Brast09G178700, Brast01G262800, Brast02G055700, Brast09G145700, Brast03G092700, Brast02G202100, Brast10G008900, Brast07G216500, Brast04G266900, Brast02G101400, Brast07G048700, Brast02G388600, Brast03G106800, Brast02G384600, Brast06G061500, Brast01G196800, Brast05G235000, Brast10G085600, Brast03G175500, Brast01G046900, Brast06G022900, Brast10G064700, Brast07G079900, Brast02G198000,
Brast08G231400, Brast06G035500, Brast06G239200, Brast04G063400, Brast01G008000, Brast02G271700, Brast01G359000, Brast03G306300, Brast06G241100, Brast01G251500, Brast06G089200, Brast05G050500, Brast09G163700, Brast02G369100, Brast03G279400, Brast01G049500, Brast07G004900, Brast01G377400, Brast02G350000, Brast06G095600, Brast04G094600, Brast04G176400, Brast01G135900, Brast05G173000, Brast01G102300,
Brast01G403700, Brast08G039500, Brast05G005500, Brast01G299600, Brast09G152100, Brast02G015300, Brast02G360300, Brast02G308700, Brast04G054100, Brast09G167800, Brast05G059600, Brast06G233000, Brast01G193800, Brast09G014600, Brast07G089300, Brast10G121200, Brast01G090400, Brast09G099200, Brast01G413400, Brast07G192300, Brast02G081400, Brast08G060800, Brast06G014200, Brast06G196200, Brast01G104700,
Brast07G048600, Brast03G199300, Brast04G252800, Brast07G117700, Brast02G338000, Brast05G199800, Brast02G073100, Brast07G049700, Brast01G227500, Brast02G371900, Brast02G299000, Brast06G064000, Brast08G244100, Brast03G173400, Brast10G010500, Brast05G268200, Brast02G082300, Brast08G002900, Brast02G334000, Brast01G389900, Brast03G311700, Brast04G192000, Brast02G382500, Brast02G349000, Brast04G303200,
Brast04G025700, Brast10G165900, Brast09G122900, Brast02G154800, Brast08G089400, Brast03G011900, Brast01G069800, Brast08G016700, Brast08G046200, Brast08G223000, Brast07G195000, Brast05G100000, Brast05G015800, Brast02G325900, Brast02G265500, Brast02G176900, Brast03G102200, Brast01G354400, Brast09G151300, Brast01G329100, Brast06G140900, Brast04G334100, Brast08G133300, Brast01G247200, Brast05G168700,
Brast03G251800, Brast02G183900, Brast02G120200, Brast04G218400, Brast05G197400, Brast02G078000, Brast04G145300, Brast03G307200, Brast07G019900, Brast06G196700, Brast10G061400, Brast01G173400, Brast02G333300, Brast05G023500, Brast01G176000, Brast04G072100, Brast04G060900, Brast08G195100, Brast07G161900, Brast04G088700, Brast02G391100, Brast04G327700, Brast01G015100, Brast02G033500, Brast05G149900,
Brast09G241100, Brast07G013200, Brast06G129000, Brast06G036400, Brast02G022700, Brast03G160700, Brast02G172100, Brast02G085900, Brast02G027100, Brast07G118500, Brast08G040400, Brast10G061000, Brast03G076100, Brast01G148700, Brast02G335100, Brast08G033700, Brast04G294200, Brast04G326800, Brast06G038900, Brast10G139700, Brast01G369100, Brast03G294900, Brast01G412100, Brast10G100200, Brast02G300800,
Brast01G048800, Brast04G061000, Brast04G310800, Brast02G182600, Brast09G227900, Brast03G165200, Brast06G058800, Brast01G386200, Brast07G055300, Brast04G287500, Brast07G146300, Brast06G077200, Brast02G057000, Brast01G153300, Brast07G178900, Brast01G198000, Brast01G367700, Brast02G036900, Brast01G135800, Brast03G165100, Brast02G001100, Brast01G167400, Brast04G070400, Brast02G068800, Brast03G144300,
Brast02G204700, Brast01G402000, Brast02G180800, Brast01G130400, Brast02G142100, Brast04G274000, Brast07G028800, Brast01G043600, Brast03G042300, Brast04G318700, Brast10G130100, Brast01G203700, Brast04G032000, Brast04G003500, Brast07G159700, Brast06G195000, Brast02G232900, Brast05G116600, Brast01G348900, Brast04G115100, Brast04G050000, Brast02G262900, Brast01G013600, Brast05G135700, Brast05G152700,
Brast10G074100, Brast03G078700, Brast04G008700, Brast03G250500, Brast03G288900, Brast10G165000, Brast07G237300, Brast08G188500, Brast01G135700, Brast04G211100, Brast05G146200, Brast01G001800, Brast05G266000, Brast06G112900, Brast05G172500, Brast08G184200, Brast09G197800, Brast04G074700, Brast02G172500, Brast08G099300, Brast06G177100, Brast02G254900, Brast02G342900, Brast03G164100, Brast05G000600,
Brast01G010700, Brast08G186500, Brast01G219100, Brast04G113700, Brast05G194600, Brast10G070300, Brast06G047200, Brast08G032400, Brast02G362600, Brast02G080700, Brast02G033200, Brast08G211900, Brast05G028700, Brast01G007500, Brast03G303800, Brast07G055500, Brast08G108400, Brast02G284200, Brast01G346100, Brast05G180700, Brast04G331500, Brast01G225900, Brast02G108700, Brast01G383200, Brast01G166100,
Brast05G234900, Brast10G035600, Brast06G061000, Brast07G010600, Brast02G067200, Brast01G201300, Brast04G169600, Brast03G205000, Brast02G100200, Brast04G180300, Brast02G089700, Brast04G054000, Brast03G127000, Brast05G165900, Brast06G016100, Brast01G372700, Brast09G258700, Brast01G367200, Brast06G024000, Brast05G205800, Brast01G303200, Brast05G281900, Brast01G308400, Brast06G136100, Brast04G172400,
Brast10G192100, Brast02G150500, Brast07G002000, Brast06G217600, Brast08G153700, Brast01G104900, Brast01G184800, Brast04G044200, Brast10G055400, Brast07G069200, Brast07G165900, Brast05G121200, Brast09G071100, Brast02G356700, Brast07G190900, Brast03G208900, Brast06G124100, Brast04G034100, Brast06G020000, Brast05G251700, Brast10G070700, Brast01G005400, Brast07G151200, Brast01G038700, Brast06G035600,
Brast01G388000, Brast02G377900, Brast04G031800, Brast05G180600, Brast07G027000, Brast01G101000, Brast06G231600, Brast02G385000, Brast07G089800, Brast06G182700, Brast07G242400, Brast09G230600, Brast02G076600, Brast03G169400, Brast03G289000, Brast02G326700, Brast08G130800, Brast07G158300, Brast03G308800, Brast03G166600, Brast04G046900, Brast03G045700, Brast01G251600, Brast04G022800, Brast05G243800,
Brast06G207200, Brast09G133300, Brast04G179300, Brast04G278500, Brast04G113800, Brast09G198700, Brast01G152900, Brast04G102800, Brast07G233800, Brast04G070900, Brast03G204900, Brast06G245100, Brast05G122300, Brast09G174200, Brast05G014900, Brast09G024700, Brast02G227000, Brast01G178600, Brast02G223800, Brast10G064800, Brast05G296100, Brast02G024500, Brast01G251000, Brast02G108100, Brast04G305300,
Brast08G046400, Brast04G066300, Brast01G265300, Brast02G250300, Brast06G178700, Brast10G026700, Brast01G315400, Brast07G216800, Brast10G014800, Brast09G018100, Brast07G106300, Brast02G101800, Brast01G055900, Brast01G016600, Brast05G036500, Brast02G053800, Brast04G063300, Brast07G089400, Brast02G150400, Brast07G200900, Brast02G077300, Brast08G139600, Brast02G296800, Brast03G113700, Brast03G164600,
Brast08G109500, Brast05G214400, Brast02G080800, Brast01G182000, Brast06G061200, Brast03G199600, Brast03G211800, Brast08G222900, Brast03G038300, Brast06G101400, Brast01G244700, Brast01G144200, Brast08G199100, Brast01G149500, Brast02G178000, Brast04G115600, Brast06G108600, Brast05G154800, Brast01G041800, Brast05G224300, Brast05G253300, Brast01G298000, Brast08G004000, Brast09G132700, Brast04G191300,
Brast03G295700, Brast05G040400, Brast07G047800, Brast03G299700, Brast03G253100, Brast04G030400, Brast10G052800, Brast10G011500, Brast01G393300, Brast05G251500, Brast01G013300, Brast10G128300, Brast02G308000, Brast02G381700, Brast05G108700, Brast03G234100, Brast10G113500, Brast08G172300, Brast01G061900, Brast04G048100, Brast02G391200, Brast06G175700, Brast01G337600, Brast05G014700, Brast08G099000,
Brast04G049300, Brast07G051300, Brast06G175100, Brast01G059100, Brast05G199100, Brast07G030100, Brast09G016300, Brast04G300900, Brast05G159500, Brast03G260600, Brast05G210300, Brast09G122800, Brast02G251800, Brast03G013600, Brast04G058700, Brast04G290600, Brast01G182400, Brast05G140000, Brast05G154900, Brast01G319600, Brast10G076800, Brast04G007000, Brast08G186700, Brast01G122000, Brast04G115200,
Brast01G356500, Brast09G148100, Brast08G033600, Brast07G042900, Brast05G288700, Brast02G337000, Brast02G010200, Brast07G017700, Brast02G223400, Brast02G390700, Brast07G167900, Brast02G291800, Brast07G196400, Brast02G082700, Brast04G256100, Brast07G051100, Brast02G370100, Brast01G021400, Brast03G182500, Brast01G394300, Brast08G186600, Brast03G257100, Brast04G334800, Brast07G113500, Brast07G010800,
Brast04G296500, Brast01G104200, Brast08G176000, Brast01G122200, Brast05G002100, Brast02G194700, Brast02G002400, Brast04G258800, Brast04G195700, Brast03G050400, Brast10G015800, Brast04G135000, Brast05G028300, Brast06G120400, Brast04G049200, Brast08G240500, Brast04G315600, Brast06G093400, Brast03G194600, Brast06G129100, Brast08G028100, Brast09G149100, Brast01G398700, Brast01G100700, Brast02G307900,
Brast01G413300, Brast01G095800, Brast08G115300, Brast01G108300, Brast02G301700, Brast06G247400, Brast02G279100, Brast06G207300, Brast10G068600, Brast04G045500, Brast04G096200, Brast05G276600, Brast04G331600, Brast03G190300, Brast10G076700, Brast05G109000, Brast06G102100, Brast09G264800, Brast03G133800, Brast01G050200, Brast05G268400, Brast05G063400, Brast09G104200, Brast01G394500, Brast02G339000,
Brast01G036700, Brast04G175300, Brast08G112700, Brast08G137700, Brast04G039300, Brast06G247500, Brast02G112000, Brast09G236200, Brast05G168100, Brast05G214000, Brast10G009700, Brast02G166900, Brast04G172800, Brast04G099500, Brast07G114800, Brast08G214300, Brast02G274700, Brast02G138600, Brast07G117500, Brast01G291400, Brast10G131800, Brast07G235100, Brast07G104200, Brast03G003300, Brast05G252600,
Brast05G281800, Brast01G270900, Brast03G010800, Brast02G390900, Brast07G032000, Brast03G312900, Brast04G287400, Brast02G197900, Brast08G004300, Brast09G166700, Brast06G047100, Brast05G026700, Brast09G202100, Brast09G018200, Brast09G138600, Brast05G028600, Brast02G182700, Brast04G257700, Brast02G277000, Brast08G028500, Brast08G051100, Brast04G191400, Brast07G067800, Brast05G218900, Brast07G010700,
Brast03G068000, Brast01G401600, Brast01G013200, Brast09G239000, Brast08G095400, Brast01G045900, Brast10G156300, Brast01G324900, Brast06G218900, Brast02G272400, Brast05G247800, Brast05G157400, Brast03G206900, Brast02G047700, Brast04G278900, Brast02G119800, Brast08G086200, Brast05G107800, Brast02G317700, Brast06G136500, Brast06G127600, Brast06G047600, Brast04G051500, Brast04G056200, Brast03G183500,
Brast02G002000, Brast04G326500, Brast02G357000, Brast08G030600, Brast07G076300, Brast06G235300, Brast05G190100, Brast04G306000, Brast06G188100, Brast03G047700, Brast02G285600, Brast08G057000, Brast01G124200, Brast04G055400, Brast03G285000, Brast01G325000, Brast08G028000, Brast05G189800, Brast01G410800, Brast02G061000, Brast01G066600, Brast02G151600, Brast07G188600, Brast08G119500, Brast09G124000,
Brast03G147900, Brast02G378000, Brast05G079600, Brast08G107700, Brast10G095800, Brast06G217700, Brast01G150300, Brast04G158800, Brast01G228800, Brast04G151600, Brast08G052600, Brast02G233000, Brast03G033400, Brast08G003300, Brast10G027200, Brast05G260600, Brast04G325400, Brast07G237600, Brast03G252000, Brast01G043400, Brast04G101300, Brast04G284300, Brast03G055600, Brast09G068200, Brast04G316300,
Brast04G010400, Brast03G053700, Brast04G228900, Brast10G185400, Brast06G023000, Brast02G226900, Brast05G198400, Brast04G246900, Brast10G039400, Brast01G174000, Brast02G189700, Brast04G269300, Brast10G135300, Brast02G172300, Brast08G115500, Brast04G052100, Brast02G386500, Brast07G098600, Brast02G096600, Brast10G178600, Brast02G321000, Brast06G180300, Brast07G175100, Brast04G121400, Brast05G263400,
Brast04G044700, Brast07G028900, Brast06G108500, Brast04G030900, Brast10G148500, Brast02G354800, Brast04G222400, Brast07G206000, Brast04G186300, Brast10G050900, Brast03G086900, Brast06G006100, Brast08G012200, Brast04G034200, Brast07G057000, Brast01G385700, Brast01G221100, Brast01G014000, Brast04G086500, Brast10G039500, Brast01G067400, Brast04G073000, Brast08G227100, Brast07G079500, Brast02G067100,
Brast01G191000, Brast08G140200, Brast05G221500, Brast10G066900, Brast01G073000, Brast08G199300, Brast08G124700, Brast10G154700, Brast09G016400, Brast02G272800, Brast03G050700, Brast06G187200, Brast03G153200, Brast04G107900, Brast03G261300, Brast01G072300, Brast09G120300, Brast02G117900, Brast05G213300, Brast10G046400, Brast08G117200, Brast01G276200, Brast01G412000, Brast04G234600, Brast01G195100,
Brast06G130600, Brast04G114500, Brast08G076800, Brast01G317300, Brast04G050100, Brast02G015700, Brast03G269000, Brast04G068500, Brast05G292400, Brast09G005700, Brast05G210400, Brast01G275000, Brast03G310900, Brast10G074000, Brast04G145200, Brast01G208200, Brast10G143000, Brast04G023800, Brast10G011400, Brast04G153500, Brast04G080900, Brast02G340700, Brast04G101200, Brast02G197700, Brast02G365300,
Brast04G166500, Brast02G142400, Brast01G414400, Brast10G197000, Brast04G075300, Brast05G252700, Brast02G157800, Brast08G137800, Brast04G181400, Brast03G231500, Brast05G172900, Brast01G166900, Brast02G148200, Brast02G122000, Brast09G250800, Brast02G223700, Brast05G146900, Brast03G305000, Brast06G217300, Brast10G171200, Brast07G030800, Brast03G148000, Brast02G038600, Brast04G334000, Brast01G355000,
Brast02G113200, Brast07G236900, Brast05G144500, Brast09G051200, Brast08G209600, Brast10G011000, Brast01G106800, Brast08G079200, Brast02G386600, Brast08G029900, Brast10G171100, Brast05G149600, Brast04G087300, Brast08G125300, Brast09G076600, Brast01G414500, Brast04G238900, Brast07G149500, Brast08G182400, Brast01G358100, Brast02G354700, Brast06G180700, Brast05G199200, Brast05G009400, Brast06G002300,
Brast02G272500, Brast08G194600, Brast05G103600, Brast02G001500, Brast02G043600, Brast05G250600, Brast08G077400, Brast10G082300, Brast08G246800, Brast05G151200, Brast02G336800, Brast06G057600, Brast09G148200, Brast01G360300, Brast08G149400, Brast04G296400, Brast08G046100, Brast04G114400, Brast01G203300, Brast02G145100, Brast01G113500, Brast04G312500, Brast03G249600, Brast08G148100, Brast06G156500,
Brast07G231000, Brast05G134900, Brast02G273400, Brast03G147100, Brast10G137000, Brast05G005400, Brast02G210300, Brast07G221000, Brast03G200600, Brast03G041300, Brast08G207500, Brast04G315900, Brast06G028200, Brast02G021300, Brast01G170500, Brast07G206100, Brast08G070400, Brast01G160800, Brast01G374400, Brast03G273600, Brast06G166300, Brast10G019800, Brast10G026600, Brast05G013100, Brast03G186400,
Brast03G056500, Brast05G009500, Brast05G017500, Brast10G080100, Brast01G330000

Regulon: Brast05G226100 targets
